L-serine biosynthesis in Candidatus Endolissoclinum faulkneri L5

Class: Amino-acid biosynthesis. Proteins placed by automatic annotation (unreviewed entries).

Sub-pathway: L-serine from 3-phospho-D-glycerate
Step 1 of 3: phosphoglycerate dehydrogenase (EC 1.1.1.95); 2-oxoglutarate reductase (EC 1.1.1.399). Genes: serA (P856_785, V9TTQ4)
  (2R)-3-phosphoglycerate + NAD(+) = 3-phosphooxypyruvate + NADH + H(+) [RHEA:12641]
  (R)-2-hydroxyglutarate + NAD(+) = 2-oxoglutarate + NADH + H(+) [RHEA:49612]
Step 2 of 3: phosphoserine transaminase (EC 2.6.1.52). Genes: P856_199 (V9TTE4)
  O-phospho-L-serine + 2-oxoglutarate = 3-phosphooxypyruvate + L-glutamate [RHEA:14329]
Step 3 of 3: phosphoserine phosphatase (EC 3.1.3.3). Genes: serB (P856_701, V9TW28)
  O-phospho-D-serine + H2O = D-serine + phosphate [RHEA:24873]
  O-phospho-L-serine + H2O = L-serine + phosphate [RHEA:21208]
